# Exopolysaccharide biosynthesis - Ipomoea triloba (trilobed morning glory)
KEGG pathway itr00543
Organism: Ipomoea triloba (trilobed morning glory) (Eukaryotes > Plants > Eudicots > Morning-glory family)
Genes are placed on KEGG's reference pathway by orthology. The organism may not use every step.
Class: Metabolism > Glycan biosynthesis and metabolism

Extracellular polysaccharides or exopolysaccharides (EPS) are diverse macromolecules synthesized by microorganisms and secreted into the surrounding environment. Major parts of biofilms for bacterial communities are formed by exopolysaccharides, such as colonic acid, alginate, Psl polysaccharide, poly-N-acetyl-glucosamine and vibrio polysaccharide. Other examples of EPSs include amylovoran and stewartan in plant-pathogenic bacteria, as well as industrially used xanthan.

Genes
- 116019811: serine acetyltransferase 5-like [K00640; EC 2.3.1.30]
- 115995772: serine acetyltransferase 5-like [K00640; EC 2.3.1.30]
- 116010475: serine acetyltransferase 1, chloroplastic-like [K00640; EC 2.3.1.30]
- 116000175: serine acetyltransferase 2-like [K00640; EC 2.3.1.30]
